Organism: Methyloversatilis RAC08, genome GCF_001713355.1 (Betaproteobacteria); 5 of 24 orthologous groups of one pathway present.

- CysG, Uroporphyrinogen-III C-methyltransferase (COG0007; EC 2.1.1.107): BSY238_RS02385 (WP_069037739.1, 268 aa), BSY238_RS11845 (WP_069039324.1, 270 aa)
- CobN, Cobalamin biosynthesis protein CobN, Mg-chelatase (COG1429; EC 6.6.1.2): BSY238_RS12200 (WP_069039377.1, 1263 aa)
- PduO, Cob(II)alamin adenosyltransferase (COG2096; EC 2.5.1.17): BSY238_RS14180 (WP_069039709.1, 188 aa)
- CbiB, Cobalamin biosynthesis protein CobD/CbiB (COG1270; EC 6.3.1.10): BSY238_RS14695 (WP_069039800.1, 308 aa)
- SirB, Sirohydrochlorin ferrochelatase (COG2138; EC 4.99.1.3): BSY238_RS04140 (WP_069038029.1, 123 aa)
Not found in this genome: CobF (COG2243), CobJ (COG1010), CobM (COG2875), CobK (COG2099), CobL (COG2241), CobL (COG2242), CobH (COG2082), CobB (COG1797), CobT2 (COG4547), BtuR (COG2109), CobQ (COG1492), CobY (COG2266), CobU (COG2087), CobS (COG0368), CbiK (COG4822), CbiG (COG2073), CbiD (COG1903), CobT (COG2038), CbiZ (COG1865)

Pathway or system: Cobalamine/B12 biosynthesis.
